MLOC_59663 targets
Hordeum vulgare, PlantRegMap

Method: promoter scan with the factor's binding motif, no further support

Genes with the motif in their promoter (503):
MLOC_10064 MLOC_10286 MLOC_10319 MLOC_10610 MLOC_10704 MLOC_10721 MLOC_10816 MLOC_10856 MLOC_10876 MLOC_10922 MLOC_10988 MLOC_10999 MLOC_11028 MLOC_11443 MLOC_11457 MLOC_11635 MLOC_11650 MLOC_11752 MLOC_11917 MLOC_11963 MLOC_11982 MLOC_11986 MLOC_12223 MLOC_12376 MLOC_12434
MLOC_12815 MLOC_12824 MLOC_12830 MLOC_13034 MLOC_13311 MLOC_13376 MLOC_13380 MLOC_13894 MLOC_14016 MLOC_14189 MLOC_15351 MLOC_15356 MLOC_15485 MLOC_15567 MLOC_15621 MLOC_15761 MLOC_1587 MLOC_15987 MLOC_16007 MLOC_16059 MLOC_16732 MLOC_16758 MLOC_16854 MLOC_17043 MLOC_17148
MLOC_17220 MLOC_17384 MLOC_17409 MLOC_17499 MLOC_17690 MLOC_17699 MLOC_17767 MLOC_17783 MLOC_17988 MLOC_18031 MLOC_18039 MLOC_18196 MLOC_18718 MLOC_18972 MLOC_19093 MLOC_19104 MLOC_19163 MLOC_19255 MLOC_19452 MLOC_19468 MLOC_19806 MLOC_19825 MLOC_20284 MLOC_20290 MLOC_20297
MLOC_20448 MLOC_20491 MLOC_20697 MLOC_20807 MLOC_20840 MLOC_20951 MLOC_21009 MLOC_21156 MLOC_21188 MLOC_21442 MLOC_21464 MLOC_21551 MLOC_22072 MLOC_22208 MLOC_22278 MLOC_2235 MLOC_2236 MLOC_22482 MLOC_22631 MLOC_2308 MLOC_23297 MLOC_2346 MLOC_23553 MLOC_23772 MLOC_24177
MLOC_24369 MLOC_24553 MLOC_24780 MLOC_25686 MLOC_26193 MLOC_2682 MLOC_2726 MLOC_2737 MLOC_27616 MLOC_28857 MLOC_29025 MLOC_29778 MLOC_30192 MLOC_31098 MLOC_31879 MLOC_32842 MLOC_34058 MLOC_34455 MLOC_34460 MLOC_34514 MLOC_34525 MLOC_34594 MLOC_34662 MLOC_34710 MLOC_34745
MLOC_34904 MLOC_34924 MLOC_3594 MLOC_36640 MLOC_36692 MLOC_36707 MLOC_36820 MLOC_3683 MLOC_37242 MLOC_37356 MLOC_37663 MLOC_37926 MLOC_38170 MLOC_38232 MLOC_38289 MLOC_38387 MLOC_38608 MLOC_38772 MLOC_38894 MLOC_38939 MLOC_39000 MLOC_39121 MLOC_39419 MLOC_39451 MLOC_39859
MLOC_39907 MLOC_39969 MLOC_40038 MLOC_40056 MLOC_40119 MLOC_40256 MLOC_41147 MLOC_41321 MLOC_42717 MLOC_4332 MLOC_43633 MLOC_4365 MLOC_43743 MLOC_4380 MLOC_43853 MLOC_43920 MLOC_44120 MLOC_44169 MLOC_44214 MLOC_44271 MLOC_44297 MLOC_44411 MLOC_4447 MLOC_44961 MLOC_45302
MLOC_4668 MLOC_4674 MLOC_4684 MLOC_4747 MLOC_48019 MLOC_48048 MLOC_48157 MLOC_4822 MLOC_48640 MLOC_48911 MLOC_48942 MLOC_49376 MLOC_49833 MLOC_49999 MLOC_50049 MLOC_50459 MLOC_50470 MLOC_50632 MLOC_50996 MLOC_5100 MLOC_51062 MLOC_51308 MLOC_51613 MLOC_51985 MLOC_52035
MLOC_52044 MLOC_52052 MLOC_52105 MLOC_52402 MLOC_52434 MLOC_52492 MLOC_5271 MLOC_52901 MLOC_52950 MLOC_53083 MLOC_53086 MLOC_53130 MLOC_53189 MLOC_5327 MLOC_53279 MLOC_53511 MLOC_53533 MLOC_53544 MLOC_53555 MLOC_53632 MLOC_53721 MLOC_53860 MLOC_53995 MLOC_53996 MLOC_54166
MLOC_54323 MLOC_5452 MLOC_54597 MLOC_54778 MLOC_5483 MLOC_54841 MLOC_54864 MLOC_54900 MLOC_55011 MLOC_55153 MLOC_5516 MLOC_55208 MLOC_5521 MLOC_55265 MLOC_55270 MLOC_55896 MLOC_56148 MLOC_56349 MLOC_56393 MLOC_56414 MLOC_56503 MLOC_56518 MLOC_56654 MLOC_56676 MLOC_56784
MLOC_5705 MLOC_57061 MLOC_57112 MLOC_57128 MLOC_57227 MLOC_57254 MLOC_57264 MLOC_57271 MLOC_57506 MLOC_57724 MLOC_57751 MLOC_57844 MLOC_58161 MLOC_58215 MLOC_58237 MLOC_58258 MLOC_58291 MLOC_58328 MLOC_58387 MLOC_58478 MLOC_58544 MLOC_58645 MLOC_58690 MLOC_58706 MLOC_58830
MLOC_58983 MLOC_59056 MLOC_59321 MLOC_59323 MLOC_59393 MLOC_59582 MLOC_59629 MLOC_59653 MLOC_59747 MLOC_60312 MLOC_60329 MLOC_60341 MLOC_60394 MLOC_6089 MLOC_61012 MLOC_61021 MLOC_61111 MLOC_61145 MLOC_61170 MLOC_61229 MLOC_61284 MLOC_61306 MLOC_61327 MLOC_61455 MLOC_61475
MLOC_61720 MLOC_61917 MLOC_61971 MLOC_61972 MLOC_61987 MLOC_62048 MLOC_62057 MLOC_62219 MLOC_62258 MLOC_62261 MLOC_6232 MLOC_62335 MLOC_62482 MLOC_62518 MLOC_62547 MLOC_62569 MLOC_62603 MLOC_62816 MLOC_62927 MLOC_6294 MLOC_62967 MLOC_62983 MLOC_63 MLOC_6305 MLOC_63155
MLOC_63186 MLOC_63297 MLOC_63317 MLOC_63401 MLOC_63505 MLOC_63510 MLOC_63626 MLOC_63739 MLOC_63891 MLOC_63976 MLOC_64046 MLOC_64083 MLOC_64185 MLOC_64226 MLOC_64234 MLOC_64277 MLOC_64305 MLOC_64326 MLOC_64451 MLOC_64576 MLOC_64658 MLOC_64780 MLOC_64849 MLOC_64873 MLOC_65132
MLOC_65309 MLOC_65317 MLOC_65382 MLOC_65477 MLOC_65598 MLOC_65694 MLOC_65696 MLOC_65889 MLOC_662 MLOC_66279 MLOC_66336 MLOC_66474 MLOC_66483 MLOC_66546 MLOC_66757 MLOC_66990 MLOC_67049 MLOC_67058 MLOC_67289 MLOC_67316 MLOC_67342 MLOC_67350 MLOC_67447 MLOC_67467 MLOC_67763
MLOC_67909 MLOC_68062 MLOC_68247 MLOC_68264 MLOC_68335 MLOC_68409 MLOC_6863 MLOC_6868 MLOC_68841 MLOC_68873 MLOC_68874 MLOC_68892 MLOC_68973 MLOC_69054 MLOC_69176 MLOC_69202 MLOC_69212 MLOC_69242 MLOC_69360 MLOC_69441 MLOC_69467 MLOC_69486 MLOC_69844 MLOC_69871 MLOC_69905
MLOC_69930 MLOC_70092 MLOC_70112 MLOC_70247 MLOC_70248 MLOC_70254 MLOC_70340 MLOC_70421 MLOC_70471 MLOC_70480 MLOC_70494 MLOC_70690 MLOC_70745 MLOC_70810 MLOC_70842 MLOC_70893 MLOC_70967 MLOC_71051 MLOC_71127 MLOC_71258 MLOC_71334 MLOC_71353 MLOC_71436 MLOC_71569 MLOC_71688
MLOC_71738 MLOC_71878 MLOC_71915 MLOC_72054 MLOC_72126 MLOC_72158 MLOC_72170 MLOC_72300 MLOC_7234 MLOC_72420 MLOC_72495 MLOC_72591 MLOC_72777 MLOC_72785 MLOC_72786 MLOC_72827 MLOC_73209 MLOC_73239 MLOC_73290 MLOC_73359 MLOC_73647 MLOC_74060 MLOC_74131 MLOC_74158 MLOC_74427
MLOC_74495 MLOC_74667 MLOC_75166 MLOC_7525 MLOC_75307 MLOC_75347 MLOC_75525 MLOC_75630 MLOC_75842 MLOC_75867 MLOC_75925 MLOC_76000 MLOC_7601 MLOC_76030 MLOC_76181 MLOC_76454 MLOC_76489 MLOC_76546 MLOC_76936 MLOC_77080 MLOC_77116 MLOC_77380 MLOC_77829 MLOC_77918 MLOC_78144
MLOC_78164 MLOC_78414 MLOC_78435 MLOC_78641 MLOC_79273 MLOC_79770 MLOC_80168 MLOC_80320 MLOC_80337 MLOC_80832 MLOC_81057 MLOC_81211 MLOC_81219 MLOC_81382 MLOC_81659 MLOC_8174 MLOC_81961 MLOC_8197 MLOC_82073 MLOC_8600 MLOC_8656 MLOC_9122 MLOC_929 MLOC_9789 MLOC_9826
MLOC_9849 MLOC_9865 MLOC_9988
